Ergothioneine biosynthesis in Nocardia huaxiensis

Class: Amino-acid biosynthesis. Proteins placed by automatic annotation (unreviewed entries).

Member: glutamate--cysteine ligase (EC 6.3.2.2). Genes: egtA (H0264_10225, A0A7D6ZJJ8)
  L-cysteine + L-glutamate + ATP = gamma-L-glutamyl-L-cysteine + ADP + phosphate + H(+) [RHEA:13285]
Member: L-histidine N(alpha)-methyltransferase (EC 2.1.1.44). Genes: egtD (H0264_10245, A0A7D6VBS7)
  L-histidine + 3 S-adenosyl-L-methionine = hercynine + 3 S-adenosyl-L-homocysteine + 3 H(+) [RHEA:38471]
Member: gamma-glutamyl hercynylcysteine S-oxide synthase (EC 1.14.99.50). Genes: egtB (H0264_10230, A0A7D6ZLG0)
  gamma-L-glutamyl-L-cysteine + hercynine + O2 = gamma-L-glutamyl-hercynylcysteine S-oxide + H2O [RHEA:42672]
Member: hercynylcysteine S-oxide lyase (EC 4.4.1.36). Genes: egtE (H0264_10220, A0A7D6ZFR3)
  S-(hercyn-2-yl)-L-cysteine S-oxide + AH2 + H(+) = ergothioneine + pyruvate + A + NH4(+) [RHEA:42688]
